Sphingolipid metabolism in Emberiza fucata

Class: Lipid metabolism. Proteins placed by automatic annotation (unreviewed entries).

Member: sphingomyelin phosphodiesterase (EC 3.1.4.12). Genes: Smpd3 (EMBFUC_R10195, A0A7K4V0C4)
  a sphingomyelin + H2O = phosphocholine + an N-acylsphing-4-enine + H(+) [RHEA:19253]
  an N-(acyl)-sphingosylphosphocholine + H2O = an N-acyl-sphingoid base + phosphocholine + H(+) [RHEA:45300]
  1-O-octadecyl-sn-glycero-3-phosphocholine + H2O = 1-O-octadecyl-sn-glycerol + phosphocholine + H(+) [RHEA:39923]
  a sphingosylphosphocholine + H2O = a sphingoid base + phosphocholine + H(+) [RHEA:45296]
  1-hexadecanoyl-sn-glycero-3-phosphocholine + H2O = 1-hexadecanoyl-sn-glycerol + phosphocholine + H(+) [RHEA:41119]
  N-(hexadecanoyl)-sphing-4-enine-1-phosphocholine + H2O = N-hexadecanoylsphing-4-enine + phosphocholine + H(+) [RHEA:45644]
  N-(15Z-tetracosenoyl)sphing-4-enine-1-phosphocholine + H2O = N-(15Z-tetracosenoyl)-sphing-4-enine + phosphocholine + H(+) [RHEA:45320]
  N-(tetracosanoyl)-sphing-4-enine-1-phosphocholine + H2O = N-tetracosanoyl-sphing-4-enine + phosphocholine + H(+) [RHEA:45324]
Member: ceramidase (EC 3.5.1.23). Genes: Acer3 (EMBFUC_R07936, A0A7K4VCZ7), Acer1 (EMBFUC_R05347, A0A7K4VN18)
  an N-acylsphing-4-enine + H2O = sphing-4-enine + a fatty acid [RHEA:20856]
  N-(9Z-octadecenoyl)-sphing-4-enine + H2O = sphing-4-enine + (9Z)-octadecenoate [RHEA:41299]
  an N-acylsphinganine + H2O = sphinganine + a fatty acid [RHEA:33551]
Member. Genes: Cers6 (EMBFUC_R04258, A0A7K4UXG8), Cers3 (EMBFUC_R03305, A0A7K4V7N2), Cers4 (EMBFUC_R05841, A0A7K4VAW7), Cers5 (EMBFUC_R12387, A0A7K4VIJ8)
  sphinganine + octadecanoyl-CoA = N-(octadecanoyl)-sphinganine + CoA + H(+) [RHEA:36547]
Other members. Genes: Sptssa (EMBFUC_R01469, A0A7K4UT06), Sptssb_1 (EMBFUC_R11221, A0A7K4VJB3), Sptssb_0 (EMBFUC_R06779, A0A7K4VJF5)
